Pathway: O-Antigen nucleotide sugar biosynthesis - Methyloceanibacter caenitepidi
KEGG pathway mcg00541
Organism: Methyloceanibacter caenitepidi (Prokaryotes > Bacteria > Alphaproteobacteria > Methyloceanibacter)
The steps and any description are KEGG's general ones. This genome's genes are matched to them by orthology.
Only part of this genome's gene assignments is listed here.
Class: Metabolism > Glycan biosynthesis and metabolism

## GDP-L-Fuc biosynthesis, GDP-Man => GDP-L-Fuc (module M01016, complete in this genome)
1. GDP-mannose => GDP-4-dehydro-6-deoxy-D-mannose. GDP-mannose <=> GDP-4-dehydro-6-deoxy-D-mannose + H2O (R00888, EC 4.2.1.47). Catalysed by GDPmannose 4,6-dehydratase: GL4_0260.
2. GDP-4-dehydro-6-deoxy-D-mannose => GDP-L-fucose. GDP-L-fucose + NADP+ <=> GDP-4-dehydro-6-deoxy-D-mannose + NADPH + H+ (R05692, EC 1.1.1.271). Catalysed by GDP-L-fucose synthase: GL4_0259.

## CMP-KDO biosynthesis, ribulose-5P => CMP-KDO (module M00063, partly present)
1. D-Ribulose 5-phosphate <=> D-Arabinose 5-phosphate. D-Arabinose 5-phosphate <=> D-Ribulose 5-phosphate (R01530, EC 5.3.1.13). Catalysed by arabinose-5-phosphate isomerase: GL4_3132.
2. D-Arabinose 5-phosphate => 3-Deoxy-D-manno-octulosonate 8-phosphate. 3-Deoxy-D-manno-octulosonate 8-phosphate + Orthophosphate <=> Phosphoenolpyruvate + D-Arabinose 5-phosphate + H2O (R03254, EC 2.5.1.55). Catalysed by 2-dehydro-3-deoxyphosphooctonate aldolase (KDO 8-P synthase): GL4_2121.
3. 3-Deoxy-D-manno-octulosonate 8-phosphate => 3-Deoxy-D-manno-octulosonate. Reaction R03350.
4. 3-Deoxy-D-manno-octulosonate => CMP-3-deoxy-D-manno-octulosonate. CTP + 3-Deoxy-D-manno-octulosonate <=> Diphosphate + CMP-3-deoxy-D-manno-octulosonate (R03351, EC 2.7.7.38). Catalysed by 3-deoxy-manno-octulosonate cytidylyltransferase (CMP-KDO synthetase): GL4_0753.

## Further reactions
- UDP-N-acetyl-alpha-D-glucosamine => UDP-2-acetamido-4-dehydro-2,6-dideoxyglucose. UDP-N-acetyl-alpha-D-glucosamine <=> UDP-2-acetamido-4-dehydro-2,6-dideoxyglucose + H2O (R10266, EC 4.2.1.135). Catalysed by UDP-N-acetylglucosamine 4,6-dehydratase: GL4_0935.
- UDP-glucose => UDP-glucuronate. UDP-glucose + H2O + 2 NAD+ <=> UDP-glucuronate + 2 NADH + 2 H+ (R00286, EC 1.1.1.22). Catalysed by UDPglucose 6-dehydrogenase: GL4_0231.
- D-Glucose 1-phosphate <=> CDP-glucose. CTP + D-Glucose 1-phosphate <=> Diphosphate + CDP-glucose (R00956, EC 2.7.7.33). Catalysed by glucose-1-phosphate cytidylyltransferase: GL4_0209.
- UDP-2-acetamido-2-deoxy-alpha-D-ribo-hex-3-uluronate => UDP-2-acetamido-3-amino-2,3-dideoxy-alpha-D-glucuronate. UDP-2-acetamido-2-deoxy-alpha-D-ribo-hex-3-uluronate + L-Glutamate <=> UDP-2-acetamido-3-amino-2,3-dideoxy-alpha-D-glucuronate + 2-Oxoglutarate (R10141, EC 2.6.1.98). Catalysed by UDP-2-acetamido-2-deoxy-ribo-hexuluronate aminotransferase: GL4_0223.
- dTDP-4-oxo-6-deoxy-D-glucose <=> dTDP-4-dehydro-beta-L-rhamnose (R06514, EC 5.1.3.13). Catalysed by dTDP-4-dehydrorhamnose 3,5-epimerase: GL4_0210.
- D-Mannose 1-phosphate <=> GDP-mannose. GTP + D-Mannose 1-phosphate <=> Diphosphate + GDP-mannose (R00885, EC 2.7.7.13). Catalysed by mannose-1-phosphate guanylyltransferase / mannose-6-phosphate isomerase: GL4_0258.
- D-Glucose 1-phosphate <=> UDP-glucose. UTP + D-Glucose 1-phosphate <=> Diphosphate + UDP-glucose (R00289, EC 2.7.7.9). Catalysed by UTP--glucose-1-phosphate uridylyltransferase: GL4_3129.
- N-Acetyl-alpha-D-glucosamine 1-phosphate => UDP-N-acetyl-alpha-D-glucosamine. UTP + N-Acetyl-alpha-D-glucosamine 1-phosphate <=> Diphosphate + UDP-N-acetyl-alpha-D-glucosamine (R00416, EC 2.7.7.23). Catalysed by bifunctional UDP-N-acetylglucosamine pyrophosphorylase / glucosamine-1-phosphate N-acetyltransferase: GL4_1906.

## Modules complete in this genome
- GDP-L-Fuc biosynthesis, GDP-Man => GDP-L-Fuc (M01016)
